Methionine Metabolism in Lampropedia hyalina DSM 16112
Subsystem of EMBL GEMs Lampropedia hyalina DSM 16112, a genome-scale metabolic model of Lampropedia hyalina DSM 16112. It holds 14 reactions and 13 genes.
The model file names no subsystems; reactions are grouped by the subsystem or pathway that their identifiers have in BiGG, VMH, KEGG or MetaCyc, so a group may be only a fragment of its pathway.

reaction | equation | compartment | EC | gene rule | PMID
AHCi: Adenosylhomocysteinase | S-Adenosyl-L-homocysteine + H2O <=> Adenosine + L-Homocysteine | cytosol | 3.3.1.1 | WP_073356139.1 | -
METS: Methionine synthase | 5-Methyltetrahydrofolate + L-Homocysteine => H+ + L-Methionine + 5,6,7,8-Tetrahydrofolate | cytosol | 2.1.1.13 | WP_073354165.1 or WP_073356949.1 | -
METAT: Methionine adenosyltransferase | ATP + H2O + L-Methionine => S-Adenosyl-L-methionine + Phosphate + Diphosphate | cytosol | 2.5.1.6 | WP_073356649.1 | -
METOX1s: Methionine oxidation (spontaneous) | Hydrogen peroxide + L-Methionine => H2O + L-Methionine Sulfoxide | cytosol | - | none (spontaneous) | -
METSOXR1: L-methionine-S-oxide reductase | L-Methionine Sulfoxide + Reduced thioredoxin => H2O + L-Methionine + Oxidized thioredoxin | cytosol | 1.8.4.14 | WP_073354636.1 | -
METOX2s: Methionine oxidation 2 (spontaneous) | Hydrogen peroxide + L-Methionine => H2O + L-methionine-R-sulfoxide | cytosol | - | none (spontaneous) | -
METSOXR2: L-methionine-R-sulfoxide reductase | L-methionine-R-sulfoxide + Reduced thioredoxin => H2O + L-Methionine + Oxidized thioredoxin | cytosol | 1.8.4.14 | WP_073354636.1 or (WP_073354493.1 and WP_073356834.1) or (WP_073356664.1 and WP_073356834.1) | -
METS_1: METS | 5-Methyltetrahydrofolate + L-Homocysteine => L-Methionine + 5,6,7,8-Tetrahydrofolate | cytosol | 2.1.1.13 | WP_073354165.1 or WP_073356949.1 | -
HSERTA: Homoserine O trans acetylase | Acetyl-CoA + L-Homoserine <=> CoA + O Acetyl L homoserine | cytosol | 2.3.1.31 | WP_073355300.1 or (WP_073353281.1 and WP_073353283.1) | -
AHSERL2: O acetylhomoserine  thiol  lyase | Hydrogen sulfide + O Acetyl L homoserine => Acetate + H+ + L-Homocysteine | cytosol | 2.5.1.49 | WP_073355300.1 or WP_073356258.1 | -
HSST: Homoserine O-succinyltransferase | L-Homoserine + Succinyl-CoA => CoA + O-Succinyl-L-homoserine | cytosol | 2.3.1.46 | - | -
SHSL1: O-succinylhomoserine lyase (L-cysteine) | L-Cysteine + O-Succinyl-L-homoserine => L-Cystathionine + H+ + Succinate | cytosol | 2.5.1.48 | WP_073355300.1 | -
CYSTL: Cystathionine b-lyase | L-Cystathionine + H2O => L-Homocysteine + Ammonium + Pyruvate | cytosol | 4.4.1.8 | WP_073355300.1 or WP_084522855.1 | -
SHSL2r: O-succinylhomoserine lyase (H2S) | Hydrogen sulfide + O-Succinyl-L-homoserine => H+ + L-Homocysteine + Succinate | cytosol | 2.5.1.48 | WP_073355300.1 | -

Genes: WP_073356139.1, WP_073355300.1, WP_073356258.1, WP_084522855.1, WP_073353281.1, WP_073353283.1, WP_073356649.1, WP_073354165.1, WP_073356949.1, WP_073354636.1, WP_073354493.1, WP_073356834.1, WP_073356664.1